L-homocysteine biosynthesis in Elachura formosa

Class: Amino-acid biosynthesis. Proteins placed by automatic annotation (unreviewed entries).

Sub-pathway: L-homocysteine from S-adenosyl-L-homocysteine
Step 1 of 1: adenosylhomocysteinase (EC 3.13.2.1). Genes: Ahcyl1 (ELAFOR_R00741, A0A851UL59), Ahcyl2 (ELAFOR_R11193, A0A851UNR1), Ahcyb (ELAFOR_R01261, A0A851US30)
  S-adenosyl-L-homocysteine + H2O = L-homocysteine + adenosine [RHEA:21708]
